Chorismate biosynthesis in Colletotrichum asianum

Class: Metabolic intermediate biosynthesis. Proteins placed by automatic annotation (unreviewed entries).

Sub-pathway: chorismate from D-erythrose 4-phosphate and phosphoenolpyruvate
Step 1 of 7: 3-deoxy-7-phosphoheptulonate synthase (EC 2.5.1.54). Genes: GQ607_010350 (A0A8H3WD40)
  D-erythrose 4-phosphate + phosphoenolpyruvate + H2O = 7-phospho-2-dehydro-3-deoxy-D-arabino-heptonate + phosphate [RHEA:14717]
Step 6 of 7: 3-phosphoshikimate 1-carboxyvinyltransferase (EC 2.5.1.19); 3-dehydroquinate synthase (EC 4.2.3.4); 3-dehydroquinate dehydratase (EC 4.2.1.10); shikimate dehydrogenase (NADP(+)) (EC 1.1.1.25); shikimate kinase (EC 2.7.1.71). Genes: GQ607_017643 (A0A8H3VRH4)
  3-phosphoshikimate + phosphoenolpyruvate = 5-O-(1-carboxyvinyl)-3-phosphoshikimate + phosphate [RHEA:21256]
  7-phospho-2-dehydro-3-deoxy-D-arabino-heptonate = 3-dehydroquinate + phosphate [RHEA:21968]
  3-dehydroquinate = 3-dehydroshikimate + H2O [RHEA:21096]
  shikimate + NADP(+) = 3-dehydroshikimate + NADPH + H(+) [RHEA:17737]
  shikimate + ATP = 3-phosphoshikimate + ADP + H(+) [RHEA:13121]
Step 7 of 7: chorismate synthase (EC 4.2.3.5). Genes: GQ607_010398 (A0A8H3WAM6)
  5-O-(1-carboxyvinyl)-3-phosphoshikimate = chorismate + phosphate [RHEA:21020]
